XMP biosynthesis via de novo pathway in Pluvianellus socialis

Class: Purine metabolism. Proteins placed by automatic annotation (unreviewed entries).

Sub-pathway: XMP from IMP
Step 1 of 1: IMP dehydrogenase (EC 1.1.1.205). Genes: Impdh2 (PLUSOC_R04007, A0A7L3DS60)
  IMP + NAD(+) + H2O = XMP + NADH + H(+) [RHEA:11708]
